Actinobacillus pleuropneumoniae 21-001-2
========================================

Carbohydrate-active enzymes of this genome, by CAZy family (locus or protein name [GenBank protein]).
Taxonomy ID: 715
Lineage: cellular organisms; Bacteria; Pseudomonadati; Pseudomonadota; Gammaproteobacteria; Pasteurellales; Pasteurellaceae; Actinobacillus
Glycoside Hydrolases (GH) in 15 proteins; GlycosylTransferases (GT) in 38 proteins; Carbohydrate Esterases (CE) in 3 proteins; Carbohydrate-Binding Modules (CBM) in 7 proteins

GH2 (1): ACQP46_05715 [XTL28070.1]
GH3 (1): ACQP46_06285 (NagZ) [XTL28175.1]
GH19 (1): ACQP46_02420 [XTL29532.1]
GH20 (1): ACQP46_06185 [XTL28157.1]
GH23 (3): ACQP46_09705 (MltC) [XTL28787.1]; ACQP46_03675 [XTL29770.1]; ACQP46_07600 (MltF) [XTL28416.1]
GH32 (1): ACQP46_11230 [XTL29066.1]
GH77 (1): ACQP46_06905 (MalQ) [XTL28289.1]
GH102 (1): ACQP46_04395 (MltA) [XTL29905.1]
GH103 (1): ACQP46_03440 [XTL29725.1]
GHnc (1): ACQP46_04500 [XTL29924.1]
GT2 (7): ACQP46_05855 [XTL28094.1]; ACQP46_10055 [XTL28852.1]; ACQP46_05860 [XTL28095.1]; ACQP46_10690 (PgaC) [XTL28966.1]; ACQP46_08165 [XTL28516.1]; ACQP46_02175 [XTL29487.1]; ACQP46_08850 [XTL28629.1]
GT4 (2): ACQP46_08160 [XTL28515.1]; ACQP46_09120 [XTL28680.1]
GT5 (1): ACQP46_01815 (GlgA) [XTL29418.1]
GT9 (5): ACQP46_05635 [XTL28055.1]; ACQP46_00965 [XTL29262.1]; ACQP46_07860 (RfaC) [XTL28459.1]; ACQP46_07865 (WaaF) [XTL28460.1]; ACQP46_02185 [XTL29489.1]
GT19 (1): ACQP46_00035 (LpxB) [XTL29084.1]
GT25 (2): ACQP46_05870 [XTL28097.1]; ACQP46_05640 [XTL28056.1]
GT26 (1): ACQP46_08660 (WecG) [XTL28597.1]
GT28 (1): ACQP46_00090 (MurG) [XTL29095.1]
GT30 (1): ACQP46_06385 (WaaA) [XTL30127.1]
GT32 (1): ACQP46_10385 [XTL28909.1]
GT35 (2): ACQP46_06865 (GlgP) [XTL28281.1]; ACQP46_01820 [XTL29419.1]
GT41 (1): ACQP46_09125 [XTL28681.1]
GT51 (3): ACQP46_10135 (MrcB) [XTL28866.1]; ACQP46_02805 (MtgA) [XTL30110.1]; ACQP46_01010 [XTL29271.1]
GT56 (1): ACQP46_08670 [XTL28599.1]
GT107+GT107 (1): ACQP46_09440 [XTL28739.1]
GT111 (1): ACQP46_08155 [XTL28514.1]
GT113 (1): ACQP46_08170 [XTL28517.1]
GT119 (2): ACQP46_00085 (FtsW) [XTL29094.1]; ACQP46_08940 (RodA) [XTL28647.1]
GT120 (1): ACQP46_08665 (WzyE) [XTL28598.1]
GT121 (1): ACQP46_06380 [XTL28193.1]
GT129 (1): ACQP46_05865 [XTL28096.1]
GT131 (1): ACQP46_08175 (fragment) [XTL28518.1]
CE4+GH153 (1): ACQP46_10685 (PgaB) [XTL28965.1]
CE9 (1): ACQP46_09795 (NagA) [XTL28800.1]
CE11 (1): ACQP46_00120 (LpxC) [XTL29101.1]
CBM13 (1): ACQP46_10810 [XTL28989.1]
CBM48+GH13 (2): ACQP46_01800 (GlgB) [XTL29415.1]; ACQP46_01805 (GlgX) [XTL29416.1]
CBM50 (4): ACQP46_06405 [XTL28197.1]; ACQP46_08385 (LysM) [XTL28557.1]; ACQP46_10720 [XTL28972.1]; ACQP46_10730 (NlpD) [XTL28974.1]